MapMan bin: Protein biosynthesis > aminoacyl-tRNA synthetase activities > phenylalanine-tRNA ligase
Species: Oryza sativa ssp. japonica
Database: MapMan bin assignment (PLAZA 5.0)
Identifier: 17.2.15
Parent bin: Protein biosynthesis > aminoacyl-tRNA synthetase activities

Genes assigned to this bin (1):
- LOC4352408 (phenylalanine--tRNA ligase, chloroplastic/mitochondrial)
